A KEGG organism pathway
Organism: Phocoena sinus (vaquita) (Eukaryotes > Animals > Mammals > Artiodactyla)
The steps and any description are KEGG's general ones. This genome's genes are matched to them by orthology.

[Genes]
DCTN1 (116764160): dynactin subunit 1 isoform X1 [K04648]
ACTB (116739532): actin, cytoplasmic 1 isoform X1 [K05692]
ACTG1 (116745324): actin, cytoplasmic 2 [K05692]
MYL1 (116756605): myosin light chain 1 [K05738]
TNNC1 (116762312): troponin C, slow skeletal and cardiac muscles [K05865]
116739344: tubulin alpha-3 chain-like [K07374]
TUBAL3 (116748527): tubulin alpha chain-like 3 [K07374]
116756906: tubulin alpha-1D chain-like isoform X1 [K07374]
116757159: tubulin alpha-4A chain [K07374]
TUBA8 (116760136): tubulin alpha-8 chain [K07374]
116760287: tubulin alpha-1B chain [K07374]
TUBA1A (116760704): tubulin alpha-1A chain isoform X1 [K07374]
116760705: tubulin alpha-1C chain-like [K07374]
116765082: tubulin alpha-3 chain [K07374]
TUBB6 (116739167): tubulin beta-6 chain [K07375]
TUBB1 (116740124): tubulin beta-1 chain isoform X1 [K07375]
116744780: uncharacterized protein LOC116744780 [K07375]
TUBB4A (116751367): tubulin beta-4A chain isoform X1 [K07375]
TUBB4B (116755886): LOW QUALITY PROTEIN: tubulin beta-4B chain [K07375]
TUBB2B (116761592): tubulin beta-2B chain [K07375]
TUBB2A (116761594): tubulin beta-2A chain [K07375]
TUBB (116761835): tubulin beta chain [K07375]
MYO3A (116749031): LOW QUALITY PROTEIN: myosin-IIIa [K08834; EC 2.7.11.1]
MYO3B (116757175): myosin-IIIb [K08834; EC 2.7.11.1]
TPM3 (116739990): tropomyosin alpha-3 chain isoform X1 [K09290]
116753490: tropomyosin alpha-3 chain-like [K09290]
MYL2 (116738885): myosin regulatory light chain 2, ventricular/cardiac muscle isoform [K10351]
MYH11 (116739609): myosin-11 isoform X1 [K10352]
MYH14 (116743742): myosin-14 isoform X1 [K10352]
MYH10 (116746444): myosin-10 isoform X1 [K10352]
MYH9 (116760104): myosin-9 [K10352]
ACTA1 (116741517): actin, alpha skeletal muscle [K10354]
MYO1D (116745167): unconventional myosin-Id isoform X1 [K10356]
MYO1C (116745429): unconventional myosin-Ic isoform X1 [K10356]
MYO1E (116748929): unconventional myosin-Ie isoform X1 [K10356]
MYO1F (116751259): unconventional myosin-If isoform X1 [K10356]
MYO1B (116756930): unconventional myosin-Ib isoform X1 [K10356]
MYO1G (116759553): unconventional myosin-Ig [K10356]
MYO1A (116760525): LOW QUALITY PROTEIN: unconventional myosin-Ia [K10356]
MYO1H (116765060): unconventional myosin-Ih isoform X1 [K10356]
MYO5B (116739272): myosin V [K10357]
MYO5A (116748375): myosin V [K10357]
MYO5C (116748816): myosin V [K10357]
MYO6 (116763441): unconventional myosin-VI isoform X1 [K10358]
MYO7A (116758633): myosin VIIa [K10359]
MYO9A (116748782): myosin IX [K10360]
MYO9B (116751681): myosin IX [K10360]
MYO15B (116746219): LOW QUALITY PROTEIN: myosin XVB [K10361]
MYO15A (116746278): unconventional myosin-XV [K10361]
MYO18B (116739259): myosin XVIII [K10362]
MYO18A (116745103): myosin XVIII [K10362]
CAPZA1 (116755460): F-actin-capping protein subunit alpha-1 [K10364]
CAPZA2 (116759403): F-actin-capping protein subunit alpha-2 [K10364]
CAPZA3 (116761016): F-actin-capping protein subunit alpha-3 [K10364]
116762289: LOW QUALITY PROTEIN: F-actin-capping protein subunit alpha-1-like [K10364]
CAPZB (116750666): F-actin-capping protein subunit beta isoform X1 [K10365]
TNNI1 (116765125): troponin I, slow skeletal muscle [K10371]
TNNT1 (116743833): troponin T, slow skeletal muscle [K10372]
TPM1 (116749016): tropomyosin alpha-1 chain isoform X1 [K10373]
TPM2 (116755712): tropomyosin beta chain isoform X1 [K10374]
116747113: tropomyosin alpha-4 chain-like [K10375]
TPM4 (116752207): tropomyosin alpha-4 chain isoform X1 [K10375]
116746033: tubulin gamma-2 chain [K10389]
TUBG1 (116746455): tubulin gamma-1 chain [K10389]
TUBD1 (116745155): tubulin delta chain isoform X1 [K10390]
TUBE1 (116763588): LOW QUALITY PROTEIN: tubulin epsilon chain [K10391]
KIF1C (116745463): kinesin family member 1 [K10392]
KIF1B (116748916): kinesin family member 1 [K10392]
KIF1A (116757003): kinesin family member 1 [K10392]
KIF2B (116745931): LOW QUALITY PROTEIN: kinesin-like protein KIF2B [K10393]
KIF2A (116750789): LOW QUALITY PROTEIN: kinesin-like protein KIF2A [K10393]
KIF24 (116755229): kinesin-like protein KIF24 isoform X1 [K10393]
KIF2C (116756518): kinesin-like protein KIF2C [K10393]
KIF3A (116751720): kinesin family member 3A [K10394]
KIF4A (116747375): kinesin family member 4 [K10395]
KIF5B (116748691): kinesin-1 heavy chain [K10396; EC 5.6.1.3]
KIF5C (116757138): kinesin heavy chain [K10396; EC 5.6.1.3]
KIF5A (116760106): kinesin heavy chain isoform X1 [K10396; EC 5.6.1.3]
KIF9 (116761771): kinesin family member 6/9 [K10397]
KIF6 (116762159): kinesin family member 6/9 [K10397]
KIF11 (116741936): kinesin-like protein KIF11 isoform X1 [K10398]
KIF12 (116755251): kinesin family member 12 [K10399]
KIF15 (116761783): kinesin family member 15 [K10400]
KIF18A (116758805): kinesin family member 18A [K10401]
KIF20B (116741414): kinesin-like protein KIF20B isoform X1 [K10402]
KIF20A (116751910): kinesin-like protein KIF20A isoform X1 [K10402]
KIF22 (116740906): kinesin family member 22 [K10403]
KIF26A (116749987): kinesin family member 26 [K10404]
KIF26B (116761891): kinesin family member 26 [K10404]
KIFC1 (116762844): kinesin-like protein KIFC1 isoform X1 [K10405; EC 5.6.1.4]
KIFC2 (116742673): kinesin family member C2/C3 [K10406]
KIFC3 (116743635): kinesin family member C2/C3 [K10406]
KLC3 (116743591): kinesin light chain [K10407]
KLC1 (116749838): kinesin light chain [K10407]
KLC2 (116757681): kinesin light chain [K10407]
KLC4 (116762912): kinesin light chain [K10407]
DNAH10 (116739001): dynein axonemal heavy chain [K10408]
DNAH3 (116740171): dynein axonemal heavy chain [K10408]
DNAH2 (116745100): dynein axonemal heavy chain [K10408]
DNAH9 (116745576): dynein axonemal heavy chain [K10408]
DNAH17 (116746396): dynein axonemal heavy chain [K10408]
DNAH5 (116750771): dynein axonemal heavy chain [K10408]
DNAH7 (116756833): dynein axonemal heavy chain [K10408]
DNAH11 (116759514): dynein axonemal heavy chain [K10408]
DNAH12 (116761732): dynein axonemal heavy chain [K10408]
DNAH8 (116761754): dynein axonemal heavy chain [K10408]
DNAH1 (116762739): dynein axonemal heavy chain [K10408]
DNAH6 (116764693): dynein axonemal heavy chain [K10408]
DNAI1 (116755482): dynein axonemal intermediate chain 1 [K10409]
DNALI1 (116759132): dynein axonemal light intermediate chain 1 [K10410]
DNAL1 (116749632): dynein axonemal light chain 1 [K10411]
DNAL4 (116761104): dynein axonemal light chain 4 [K10412]
DYNC1H1 (116749695): cytoplasmic dynein 1 heavy chain 1 isoform X1 [K10413]
DYNC2H1 (116757600): LOW QUALITY PROTEIN: cytoplasmic dynein 2 heavy chain 1 [K10414]
DYNC1I2 (116756706): cytoplasmic dynein 1 intermediate chain 2 isoform X1 [K10415]
DYNC1I1 (116759283): cytoplasmic dynein 1 intermediate chain 1 isoform X1 [K10415]
DYNC1LI2 (116743905): cytoplasmic dynein 1 light intermediate chain 2 isoform X1 [K10416]
DYNC1LI1 (116762532): cytoplasmic dynein 1 light intermediate chain 1 isoform X1 [K10416]
DYNC2LI1 (116764707): cytoplasmic dynein 2 light intermediate chain 1 isoform X1 [K10417]
DYNLL1 (116738754): dynein light chain LC8-type [K10418]
DYNLL2 (116746060): dynein light chain LC8-type [K10418]
116755579: dynein light chain LC8-type [K10418]
116758556: dynein light chain LC8-type [K10418]
DYNLRB1 (116740801): dynein light chain roadblock-type [K10419]
DYNLRB2 (116744828): dynein light chain roadblock-type [K10419]
116740777: dynein light chain Tctex-type 1/3 [K10420]
DYNLT3 (116747775): dynein light chain Tctex-type 1/3 [K10420]
DYNLT1 (116763494): dynein light chain Tctex-type 1/3 [K10420]
DCTN2 (116760112): dynactin subunit 2 isoform X1 [K10424]
DCTN3 (116755594): dynactin subunit 3 isoform X1 [K10425]
DCTN4 (116752277): dynactin subunit 4 [K10426]
DCTN5 (116740001): dynactin subunit 5 [K10427]
DCTN6 (116746870): dynactin subunit 6 [K10428]
116749668: dynactin subunit 6-like [K10428]
DNAI2 (116746221): dynein axonemal intermediate chain 2 [K11143]
CENPE (116754591): centromere-associated protein E isoform X1 [K11498]
TNNC2 (116740829): troponin C, skeletal muscle [K12042]
TNNI2 (116758673): troponin I, fast skeletal muscle [K12043]
TNNI3 (116743854): troponin I, cardiac muscle isoform X1 [K12044]
TNNT2 (116743708): troponin T, cardiac muscle isoform X1 [K12045]
TNNT3 (116757807): troponin T, fast skeletal muscle [K12046]
ACTA2 (116741751): actin, aortic smooth muscle isoform X1 [K12313]
ACTC1 (116749865): actin, alpha cardiac muscle 1 [K12314]
ACTG2 (116764456): actin, gamma-enteric smooth muscle isoform X1 [K12315]
MYO10 (116751734): unconventional myosin-X isoform X1 [K12559]
MYL3 (116762302): myosin light chain 3 isoform X1 [K12749]
116745693: LOW QUALITY PROTEIN: myosin light chain 4-like [K12750]
116746470: myosin light chain 4 isoform X1 [K12750]
MYL6 (116760028): myosin light polypeptide 6 isoform X1 [K12751]
MYL6B (116760031): myosin light chain 6B [K12751]
MYL5 (116754542): myosin light chain 5 [K12753]
MYL7 (116759612): myosin regulatory light chain 2, atrial isoform isoform X1 [K12754]
MYL9 (116740323): myosin regulatory light polypeptide 9 isoform X1 [K12755]
MYL10 (116740315): myosin regulatory light chain 10 [K12756]
116738987: myosin regulatory light chain 12B [K12757]
116765169: myosin regulatory light polypeptide 9 isoform X1 [K12757]
MYL11 (116740255): myosin regulatory light chain 2, skeletal muscle isoform [K12758]
STARD9 (116748779): stAR-related lipid transfer protein 9 isoform X1 [K16491]
HOOK3 (116746749): LOW QUALITY PROTEIN: protein Hook homolog 3 [K16536]
ACTR1A (116741473): alpha-centractin isoform X1 [K16575]
ACTR1B (116764409): beta-centractin isoform X1 [K16575]
ACTR10 (116749255): actin-related protein 10 isoform X1 [K16576]
BICDL1 (116738832): BICD family-like cargo adapter 1 isoform X1 [K16756]
BICDL2 (116739583): BICD family-like cargo adapter 2 isoform X1 [K16756]
KIF23 (116749269): kinesin-like protein KIF23 isoform X1 [K17387]
MYO16 (116743147): LOW QUALITY PROTEIN: unconventional myosin-XVI [K17481]
MYH6 (116748855): myosin-6 [K17751]
116748856: myosin-7 [K17751]
KIF13B (116755393): kinesin family member 13 [K17914]
KIF13A (116761961): kinesin family member 13 [K17914]
KIF14 (116739299): kinesin family member 14 [K17915]
116740472: kinesin family member 16B [K17916]
KIF25 (116763717): kinesin family member 25 [K18627]
KIF7 (116749658): kinesin-like protein KIF7 isoform X1 [K18806]
KIF3B (116740063): kinesin family member 3B [K20196]
KIF3C (116764513): kinesin family member 3C [K20197]
KIF17 (116745064): kinesin family member 17 [K20198]
MYO7B (116756278): myosin VIIb [K21868]
KIF21B (116753589): kinesin family member 21 [K24185]
KIF21A (116760864): kinesin family member 21 [K24185]
KIF27 (116755480): kinesin family member 27 [K24186]
MYH15 (116752660): LOW QUALITY PROTEIN: myosin-15 [K24220]
DNAI3 (116758176): dynein axonemal intermediate chain 3 [K24722]
DNAI4 (116744926): dynein axonemal intermediate chain 4 [K24723]
KIFAP3 (116756196): kinesin-associated protein 3 [K25388]
DYNLT2 (116763696): dynein light chain Tctex-type 2 [K25419]
DYNLT4 (116756560): dynein light chain Tctex-type 4 [K25420]
DYNLT5 (116759109): dynein light chain Tctex-type 5 [K25421]
MYO19 (116745629): myosin XIX [K25838]
KIF18B (116746305): kinesin-like protein KIF18B isoform X1 [K26156]
KIF19 (116746013): kinesin family member 19 [K26157]

Name of this pathway: Motor proteins - Phocoena sinus (vaquita)
KEGG pathway psiu04814
Class: Cellular Processes > Cell motility
